Phosphatidylinositol phosphate biosynthesis in Horornis vulcanius

Class: Phospholipid metabolism. Proteins placed by automatic annotation (unreviewed entries).

Member: phosphatidylinositol-4,5-bisphosphate 3-kinase (EC 2.7.1.153). Genes: Pik3cg (HORVUL_R04585, A0A7L3MJ82)
  a 1,2-diacyl-sn-glycero-3-phospho-(1D-myo-inositol-4,5-bisphosphate) + ATP = a 1,2-diacyl-sn-glycero-3-phospho-(1D-myo-inositol-3,4,5-trisphosphate) + ADP + H(+) [RHEA:21292]
